Organism: Marinobacterium mangrovicola. Proteins placed by automatic annotation (unreviewed entries).

Member: enoyl-[acyl-carrier-protein] reductase (NADH) (EC 1.3.1.9). Genes: CLV83_2843 (A0A4R1GNA4)
  a 2,3-saturated acyl-[ACP] + NAD(+) = a (2E)-enoyl-[ACP] + NADH + H(+) [RHEA:10240]
Member: enoyl-[acyl-carrier-protein] reductase (NADH) (EC 1.3.1.9); trans-2-enoyl-CoA reductase (NAD(+)) (EC 1.3.1.44). Genes: fabV (CLV83_0906, A0A4R1GNH8)
  a 2,3-saturated acyl-[ACP] + NAD(+) = a (2E)-enoyl-[ACP] + NADH + H(+) [RHEA:10240]
  a 2,3-saturated acyl-CoA + NAD(+) = a (2E)-enoyl-CoA + NADH + H(+) [RHEA:18177]
Member: 3-hydroxyacyl-[acyl-carrier-protein] dehydratase (EC 4.2.1.59); trans-2-decenoyl-[acyl-carrier-protein] isomerase (EC 5.3.3.14). Genes: fabA (CLV83_2900, A0A4R1GDM6)
  a (3R)-hydroxyacyl-[ACP] = a (2E)-enoyl-[ACP] + H2O [RHEA:13097]
  (3R)-hydroxydecanoyl-[ACP] = (2E)-decenoyl-[ACP] + H2O [RHEA:41860]
  (2E)-decenoyl-[ACP] = (3Z)-decenoyl-[ACP] [RHEA:23568]
Member: 3-oxoacyl-[acyl-carrier-protein] reductase (EC 1.1.1.100). Genes: CLV83_1140 (A0A4R1GX77)
  a (3R)-hydroxyacyl-[ACP] + NADP(+) = a 3-oxoacyl-[ACP] + NADPH + H(+) [RHEA:17397]
Member: beta-ketoacyl-[acyl-carrier-protein] synthase I (EC 2.3.1.41). Genes: CLV83_2901 (A0A4R1GJ32)
  a fatty acyl-[ACP] + malonyl-[ACP] + H(+) = a 3-oxoacyl-[ACP] + holo-[ACP] + CO2 [RHEA:22836]
  (3Z)-decenoyl-[ACP] + malonyl-[ACP] + H(+) = 3-oxo-(5Z)-dodecenoyl-[ACP] + holo-[ACP] + CO2 [RHEA:54940]
Member: beta-ketoacyl-[acyl-carrier-protein] synthase I (EC 2.3.1.41); beta-ketoacyl-[acyl-carrier-protein] synthase II (EC 2.3.1.179). Genes: CLV83_1142 (A0A4R1GKW9)
  a fatty acyl-[ACP] + malonyl-[ACP] + H(+) = a 3-oxoacyl-[ACP] + holo-[ACP] + CO2 [RHEA:22836]
  (9Z)-hexadecenoyl-[ACP] + malonyl-[ACP] + H(+) = 3-oxo-(11Z)-octadecenoyl-[ACP] + holo-[ACP] + CO2 [RHEA:55040]
Other members. Genes: acpP (CLV83_1141, A0A4R1GP19), CLV83_4185 (A0A4V2PCY8), CLV83_2095 (A0A4V2PE03)

Pathway: fatty acid biosynthesis (lipid metabolism) in Marinobacterium mangrovicola.
